Oxidative phosphorylation in Bradyrhizobium niftali

Class: Energy metabolism. Proteins placed by automatic annotation (unreviewed entries).

Member: cytochrome-c oxidase (EC 7.1.1.9). Genes: ccoN (E4K65_38400, A0A4Y9LAF9), ctaD (E4K65_23910, A0A4Y9LQ09)
  4 Fe(II)-[cytochrome c] + O2 + 8 H(+)(in) = 4 Fe(III)-[cytochrome c] + 2 H2O + 4 H(+)(out) [RHEA:11436]
Other members. Genes: ccoP (E4K65_38385, A0A4Y9LAZ5)
